Regulon: Cc02_g09550 targets
Species: Coffea canephora
Database: PlantRegMap
Method: promoter scan with the factor's binding motif, no further support

Genes with the motif in their promoter (210):
Cc06_g17330, Cc10_g10670, Cc06_g09060, Cc11_g02440, Cc00_g21850, Cc02_g16370, Cc06_g23870, Cc09_g03040, Cc02_g12520, Cc06_g13160, Cc09_g06540, Cc10_g03400, Cc10_g14260, Cc00_g33600, Cc02_g08910, Cc10_g00330, Cc10_g13680, Cc05_g07730, Cc05_g06030, Cc04_g02580, Cc06_g15690, Cc01_g18400, Cc07_g18650, Cc07_g10430, Cc01_g21780,
Cc02_g36550, Cc06_g22930, Cc01_g21280, Cc01_g06940, Cc01_g16960, Cc10_g14500, Cc06_g23560, Cc00_g32750, Cc02_g09620, Cc05_g06760, Cc02_g32090, Cc00_g23530, Cc03_g00350, Cc05_g12580, Cc08_g12240, Cc01_g02800, Cc03_g08270, Cc06_g04200, Cc04_g04380, Cc02_g35690, Cc08_g01530, Cc09_g03780, Cc08_g15680, Cc04_g14520, Cc02_g00110,
Cc01_g13290, Cc02_g22000, Cc11_g01790, Cc02_g09670, Cc06_g01010, Cc02_g05570, Cc03_g04370, Cc02_g05470, Cc02_g31420, Cc06_g09180, Cc08_g11260, Cc02_g07830, Cc11_g09100, Cc08_g11400, Cc10_g04280, Cc09_g06530, Cc10_g12590, Cc07_g13900, Cc00_g08900, Cc04_g03040, Cc11_g03220, Cc11_g01290, Cc07_g08140, Cc05_g12500, Cc00_g27280,
Cc00_g14370, Cc00_g05840, Cc08_g11490, Cc07_g11720, Cc08_g14790, Cc09_g09560, Cc02_g27130, Cc05_g15660, Cc06_g15420, Cc03_g00640, Cc11_g10150, Cc11_g05090, Cc07_g15740, Cc03_g11700, Cc11_g15110, Cc03_g14580, Cc08_g02420, Cc00_g27250, Cc01_g18380, Cc01_g14720, Cc06_g06600, Cc00_g02640, Cc02_g34060, Cc02_g38430, Cc02_g16090,
Cc09_g03900, Cc08_g16200, Cc10_g03040, Cc02_g33560, Cc03_g11890, Cc00_g13090, Cc01_g03530, Cc08_g04010, Cc11_g04540, Cc02_g09430, Cc02_g18890, Cc09_g05960, Cc06_g20090, Cc02_g03040, Cc07_g00800, Cc09_g09910, Cc06_g08500, Cc11_g03350, Cc02_g11770, Cc02_g04910, Cc02_g12530, Cc11_g02470, Cc03_g07590, Cc00_g17940, Cc02_g08810,
Cc04_g04150, Cc07_g17990, Cc09_g01640, Cc09_g01260, Cc07_g15260, Cc02_g04460, Cc10_g05430, Cc11_g10510, Cc00_g33030, Cc03_g04870, Cc06_g18910, Cc09_g04010, Cc02_g11320, Cc10_g11610, Cc10_g05760, Cc11_g13270, Cc10_g09010, Cc00_g12860, Cc00_g34670, Cc01_g20800, Cc00_g03530, Cc06_g08510, Cc08_g04120, Cc10_g16460, Cc00_g21260,
Cc07_g00480, Cc02_g07610, Cc00_g32340, Cc02_g39370, Cc11_g05570, Cc02_g15630, Cc11_g03230, Cc10_g09900, Cc00_g15790, Cc11_g01750, Cc09_g04970, Cc11_g10360, Cc06_g04440, Cc11_g10820, Cc02_g07230, Cc08_g16580, Cc07_g07050, Cc06_g20200, Cc04_g04390, Cc02_g13460, Cc00_g32450, Cc07_g15090, Cc06_g13640, Cc06_g16120, Cc01_g01450,
Cc04_g05510, Cc02_g21870, Cc03_g08350, Cc03_g12980, Cc01_g21360, Cc05_g05370, Cc04_g00570, Cc09_g03670, Cc03_g03180, Cc00_g14870, Cc10_g07500, Cc11_g05690, Cc11_g08830, Cc00_g13060, Cc08_g15490, Cc04_g05350, Cc05_g11080, Cc00_g20810, Cc05_g00960, Cc00_g01940, Cc06_g20070, Cc01_g10650, Cc05_g07460, Cc01_g21540, Cc06_g02070,
Cc00_g02200, Cc02_g11270, Cc07_g05710, Cc07_g09020, Cc00_g03470, Cc09_g05540, Cc00_g33940, Cc07_g16800, Cc11_g08760, Cc01_g02630
